Organism: Furfurilactobacillus siliginis. Proteins placed by automatic annotation (unreviewed entries).

Sub-pathway: D-glyceraldehyde 3-phosphate and acetaldehyde from 2-deoxy-alpha-D-ribose 1-phosphate
Step 2 of 2: deoxyribose-phosphate aldolase (EC 4.1.2.4). Genes: deoC (IV55_GL001548, A0A0R2L3H3)
  2-deoxy-D-ribose 5-phosphate = D-glyceraldehyde 3-phosphate + acetaldehyde [RHEA:12821]

Pathway: 2-deoxy-D-ribose 1-phosphate degradation (carbohydrate degradation) in Furfurilactobacillus siliginis.
